Methane metabolism in Erwinia tasmaniensis Et1/99
Subsystem of Path2Models BMID000000141554, a genome-scale metabolic model of Erwinia tasmaniensis Et1/99. It holds 24 reactions and 32 genes.
The model assigns no subsystems; reactions are grouped by the KEGG pathway of their KEGG reaction, so a group may be only a fragment of its pathway. Arrows are two-way because the pipeline did not curate directions.

1. D-fructose-1,6-bisphosphate D-glyceraldehyde-3-phosphate-lyase (glycerone-phosphate-forming), EC 4.1.2.13
   D-fructofuranose 1,6-bisphosphate(4-) <=> D-glyceraldehyde 3-phosphate + glycerone phosphate  (intracellular)
   Genes: ETA_28130

2. ATP:D-fructose-6-phosphate 1-phosphotransferase, EC 2.7.1.11
   H(+) + D-fructofuranose 1,6-bisphosphate(4-) + ADP <=> ATP + beta-D-fructofuranose 6-phosphate(2-)  (intracellular)
   Genes: ETA_00980 or ETA_01120 or ETA_29370

3. D-Fructose-1,6-bisphosphate 1-phosphohydrolase, EC 3.1.3.11
   H2O + D-fructofuranose 1,6-bisphosphate(4-) <=> beta-D-fructofuranose 6-phosphate(2-) + phosphate  (intracellular)
   Genes: ETA_01120 or ETA_29370 or ETA_00980

4. (S)-malate:NAD+ oxidoreductase, EC 1.1.1.299, 1.1.1.37, 1.1.1.38
   H(+) + NADH(2-) + oxaloacetate <=> NAD(+) + (S)-malate  (intracellular)
   Genes: ETA_02980

5. 3-Phospho-D-glycerate:NAD+ 2-oxidoreductase, EC 1.1.1.95
   H(+) + NADH(2-) + 3-phospho-hydroxypyruvate <=> 3-phospho-D-glycerate + NAD(+)  (intracellular)
   Genes: ETA_28070

6. 2-Phospho-D-glycerate 2,3-phosphomutase, EC 5.4.2.1, 5.4.2.4
   3-phospho-D-glycerate <=> 2-phospho-D-glycerate  (intracellular)
   Genes: ETA_06930 or ETA_22810

7. 2-phospho-D-glycerate hydro-lyase (phosphoenolpyruvate-forming), EC 4.2.1.11
   H2O + phosphoenolpyruvate <=> 2-phospho-D-glycerate  (intracellular)
   Genes: ETA_27200

8. D-Glycerate:NAD+ 2-oxidoreductase, EC 1.1.1.26, 1.1.1.29, 1.1.1.79, 1.1.1.81
   H(+) + NADH(2-) + 3-hydroxypyruvate <=> D-glycerate + NAD(+)  (intracellular)
   Genes: ETA_14400

9. S-(hydroxymethyl)glutathione dehydrogenase, EC 1.-.-.-, 1.1.1.284
   H(+) + NADH(2-) + S-formylglutathionate(1-) <=> S-(hydroxymethyl)glutathione(1-) + NAD(+)  (intracellular)
   Genes: ETA_12850

10. methanol:NAD+ oxidoreductase, EC 1.1.1.244
   H(+) + NADH(2-) + formaldehyde <=> methanol + NAD(+)  (intracellular)
   Genes: ETA_14080 or ETA_17240

11. Methanol:oxygen oxidereductase, EC 1.1.3.13
   hydrogen peroxide + formaldehyde <=> methanol + dioxygen  (intracellular)
   Genes: ETA_14080 or ETA_17240

12. methanol:ferricytochrome-c oxidoreductase, EC 1.1.2.7
   2 H(+) + 2 ferrocytochrome c + formaldehyde <=> methanol + 2 ferricytochrome c  (intracellular)
   Genes: ETA_14080 or ETA_17240

13. 3-Phosphoserine:2-oxoglutarate aminotransferase, EC 2.6.1.52
   2-oxoglutarate + O-phospho-L-serine <=> 3-phospho-hydroxypyruvate + L-glutamate  (intracellular)
   Genes: ETA_21450

14. O-phospho-L-serine phosphohydrolase, EC 3.1.3.2, 3.1.3.26, 3.1.3.3, 3.1.3.8
   H2O + O-phospho-L-serine <=> L-serine + phosphate  (intracellular)
   Genes: ETA_06720

15. 5,10-Methylenetetrahydrofolate:glycine hydroxymethyltransferase, EC 2.1.2.1
   (6R)-5,10-methylenetetrahydrofolate + H2O + glycine <=> L-serine + (6S)-5,6,7,8-tetrahydrofolate  (intracellular)
   Genes: ETA_10130 or ETA_27980

16. 5,10-methylenetetrahydromethanopterin:glycine hydroxymethyltransferase, EC 2.1.2.-, 2.1.2.1
   H2O + glycine + 5,10-methylenetetrahydromethanopterin(3-) <=> L-serine + 5,6,7,8-tetrahydromethanopterin(3-)  (intracellular)
   Genes: ETA_10130

17. L-Serine:glyoxylate aminotransferase, EC 2.6.1.45
   L-serine + glyoxylate <=> glycine + 3-hydroxypyruvate  (intracellular)
   Genes: ETA_10130

18. acetyl-CoA:phosphate acetyltransferase, EC 2.3.1.8
   CoA + acetyl phosphate(2-) <=> acetyl-CoA(4-) + phosphate  (intracellular)
   Genes: ETA_11930

19. Acetate:CoA ligase (AMP-forming), EC 6.2.1.1
   diphosphate(3-) + AMP + acetyl-CoA(4-) <=> CoA + acetate + ATP  (intracellular)
   Genes: ETA_30680

20. ATP:acetate phosphotransferase, EC 2.7.2.1, 2.7.2.15
   acetyl phosphate(2-) + ADP <=> acetate + ATP  (intracellular)
   Genes: ETA_11940

21. pyruvate:ferredoxin 2-oxidoreductase (CoA-acetylating), EC 1.2.7.-, 1.2.7.1
   H(+) + CO(2) + reduced ferredoxin + acetyl-CoA(4-) <=> CoA + oxidized ferredoxin + pyruvate  (intracellular)
   Genes: ETA_08140 or ETA_08150 or ETA_08160 or ETA_21480 or ETA_pET460130 or ETA_pET460140

22. ATP:pyruvate,water phosphotransferase, EC 2.7.9.2
   H2O + pyruvate + ATP <=> 2 H(+) + AMP + phosphoenolpyruvate + phosphate  (intracellular)
   Genes: ETA_18240 or ETA_14970 or ETA_18130

23. phosphate:oxaloacetate carboxy-lyase (adding phosphate;phosphoenolpyruvate-forming), EC 4.1.1.31
   H(+) + oxaloacetate + phosphate <=> CO(2) + H2O + phosphoenolpyruvate  (intracellular)
   Genes: ETA_01330 or ETA_32170

24. S-Formylglutathione hydrolase, EC 3.1.2.12
   H2O + S-formylglutathionate(1-) <=> H(+) + formate + glutathione  (intracellular)
   Genes: ETA_12840